(R)-pantothenate biosynthesis in Propionivibrio dicarboxylicus

Class: Cofactor biosynthesis. Proteins placed by automatic annotation (unreviewed entries).

Sub-pathway: (R)-pantoate from 3-methyl-2-oxobutanoate
Step 1 of 2: 3-methyl-2-oxobutanoate hydroxymethyltransferase (EC 2.1.2.11). Genes: panB (SAMN05660652_03793, A0A1G8MAG7)
  (6R)-5,10-methylene-5,6,7,8-tetrahydrofolate + 3-methyl-2-oxobutanoate + H2O = 2-dehydropantoate + (6S)-5,6,7,8-tetrahydrofolate [RHEA:11824]
Step 2 of 2: 2-dehydropantoate 2-reductase (EC 1.1.1.169). Genes: SAMN05660652_00327 (A0A1G7VVZ5), SAMN05660652_00610 (A0A1G7WRC4), SAMN05660652_00919 (A0A1G7Y7P4), SAMN05660652_01496 (A0A1G8BEX4)
  (R)-pantoate + NADP(+) = 2-dehydropantoate + NADPH + H(+) [RHEA:16233]

Sub-pathway: beta-alanine from L-aspartate
Step 1 of 1: aspartate 1-decarboxylase (EC 4.1.1.11). Genes: panD (SAMN05660652_03795, A0A1G8MAM0)
  L-aspartate + H(+) = beta-alanine + CO2 [RHEA:19497]

Sub-pathway: (R)-pantothenate from (R)-pantoate and beta-alanine
Step 1 of 1: pantoate--beta-alanine ligase (AMP-forming) (EC 6.3.2.1). Genes: panC (SAMN05660652_03794, A0A1G8M979)
  (R)-pantoate + beta-alanine + ATP = (R)-pantothenate + AMP + diphosphate + H(+) [RHEA:10912]
